Organism: Tripterygium wilfordii
Source: MapMan bin assignment (PLAZA 5.0)

Genes assigned to this bin (1):
- TWI38G0752

MapMan bin: RNA biosynthesis > RNA polymerase II-dependent transcription > transcription elongation > ELONGATOR transcription elongation complex > component ELP1
Identifier: 15.3.5.2.1
Parent bin: RNA biosynthesis > RNA polymerase II-dependent transcription > transcription elongation > ELONGATOR transcription elongation complex
